Purine metabolism - Corynebacterium silvaticum
KEGG pathway csil00230
Organism: Corynebacterium silvaticum (Prokaryotes > Bacteria > Actinomycetota > Corynebacterium)
Derived from the reference map by orthology, which does not show that the pathway is active here.
Class: Metabolism > Nucleotide metabolism

De novo purine biosynthesis, PRPP + glutamine => IMP (module M00048, complete in this genome):
1) 5-Phospho-alpha-D-ribose 1-diphosphate + L-Glutamine => 5-Phosphoribosylamine. 5-Phosphoribosylamine + Diphosphate + L-Glutamate <=> L-Glutamine + 5-Phospho-alpha-D-ribose 1-diphosphate + H2O (R01072, EC 2.4.2.14). Catalysed by amidophosphoribosyltransferase: CBE74_09780.
2) 5-Phosphoribosylamine => 5'-Phosphoribosylglycinamide. ATP + 5-Phosphoribosylamine + Glycine <=> ADP + Orthophosphate + 5'-Phosphoribosylglycinamide (R04144, EC 6.3.4.13). Catalysed by phosphoribosylamine---glycine ligase: CBE74_09855.
3) 5'-Phosphoribosylglycinamide => 5'-Phosphoribosyl-N-formylglycinamide. 10-Formyltetrahydrofolate + 5'-Phosphoribosylglycinamide <=> Tetrahydrofolate + 5'-Phosphoribosyl-N-formylglycinamide (R04325, EC 2.1.2.2). Catalysed by phosphoribosylglycinamide formyltransferase 1: CBE74_04020. Alternatively: Formate + ATP + 5'-Phosphoribosylglycinamide <=> ADP + Orthophosphate + 5'-Phosphoribosyl-N-formylglycinamide (R06974, EC 6.3.1.21). Catalysed by phosphoribosylglycinamide formyltransferase 2: CBE74_10510.
4) 5'-Phosphoribosyl-N-formylglycinamide => 2-(Formamido)-N1-(5'-phosphoribosyl)acetamidine. ATP + 5'-Phosphoribosyl-N-formylglycinamide + L-Glutamine + H2O <=> ADP + Orthophosphate + 2-(Formamido)-N1-(5'-phosphoribosyl)acetamidine + L-Glutamate (R04463, EC 6.3.5.3). Catalysed by phosphoribosylformylglycinamidine synthase subunit PurS: CBE74_09815; phosphoribosylformylglycinamidine synthase subunit PurQ / glutaminase: CBE74_09810; phosphoribosylformylglycinamidine synthase subunit PurL: CBE74_09805.
5) 2-(Formamido)-N1-(5'-phosphoribosyl)acetamidine => Aminoimidazole ribotide. ATP + 2-(Formamido)-N1-(5'-phosphoribosyl)acetamidine <=> ADP + Orthophosphate + Aminoimidazole ribotide (R04208, EC 6.3.3.1). Catalysed by phosphoribosylformylglycinamidine cyclo-ligase: CBE74_09775.
6) Aminoimidazole ribotide => 5-Carboxyamino-1-(5-phospho-D-ribosyl)imidazole. ATP + Aminoimidazole ribotide + HCO3- <=> ADP + Orthophosphate + 5-Carboxyamino-1-(5-phospho-D-ribosyl)imidazole (R07404, EC 6.3.4.18). Catalysed by 5-(carboxyamino)imidazole ribonucleotide synthase: CBE74_02945.
7) 5-Carboxyamino-1-(5-phospho-D-ribosyl)imidazole <=> 1-(5-Phospho-D-ribosyl)-5-amino-4-imidazolecarboxylate (R07405, EC 5.4.99.18). Catalysed by 5-(carboxyamino)imidazole ribonucleotide mutase: CBE74_02950.
8) 1-(5-Phospho-D-ribosyl)-5-amino-4-imidazolecarboxylate <=> 1-(5'-Phosphoribosyl)-5-amino-4-(N-succinocarboxamide)-imidazole. ATP + 1-(5-Phospho-D-ribosyl)-5-amino-4-imidazolecarboxylate + L-Aspartate <=> ADP + Orthophosphate + 1-(5'-Phosphoribosyl)-5-amino-4-(N-succinocarboxamide)-imidazole (R04591, EC 6.3.2.6). Catalysed by phosphoribosylaminoimidazole-succinocarboxamide synthase: CBE74_09835.
9) 1-(5'-Phosphoribosyl)-5-amino-4-(N-succinocarboxamide)-imidazole <=> 1-(5'-Phosphoribosyl)-5-amino-4-imidazolecarboxamide. 1-(5'-Phosphoribosyl)-5-amino-4-(N-succinocarboxamide)-imidazole <=> Fumarate + 1-(5'-Phosphoribosyl)-5-amino-4-imidazolecarboxamide (R04559, EC 4.3.2.2). Catalysed by adenylosuccinate lyase: CBE74_09840.
10) 1-(5'-Phosphoribosyl)-5-amino-4-imidazolecarboxamide => 1-(5'-Phosphoribosyl)-5-formamido-4-imidazolecarboxamide. 10-Formyltetrahydrofolate + 1-(5'-Phosphoribosyl)-5-amino-4-imidazolecarboxamide <=> Tetrahydrofolate + 1-(5'-Phosphoribosyl)-5-formamido-4-imidazolecarboxamide (R04560, EC 2.1.2.3). Catalysed by phosphoribosylaminoimidazolecarboxamide formyltransferase / IMP cyclohydrolase: CBE74_04025.
11) 1-(5'-Phosphoribosyl)-5-formamido-4-imidazolecarboxamide <=> IMP. IMP + H2O <=> 1-(5'-Phosphoribosyl)-5-formamido-4-imidazolecarboxamide (R01127, EC 3.5.4.10). Catalysed by phosphoribosylaminoimidazolecarboxamide formyltransferase / IMP cyclohydrolase: CBE74_04025.

Guanine ribonucleotide biosynthesis, IMP => GDP,GTP (module M00050, complete in this genome):
1) IMP => Xanthosine 5'-phosphate. IMP + NAD+ + H2O <=> Xanthosine 5'-phosphate + NADH + H+ (R01130, EC 1.1.1.205). Catalysed by IMP dehydrogenase: CBE74_02605, CBE74_02610.
2) Xanthosine 5'-phosphate => GMP. ATP + Xanthosine 5'-phosphate + Ammonia <=> AMP + Diphosphate + GMP (R01230, EC 6.3.5.2). Catalysed by GMP synthase (glutamine-hydrolysing): CBE74_02620, CBE74_06465. Alternatively: ATP + Xanthosine 5'-phosphate + L-Glutamine + H2O <=> AMP + Diphosphate + GMP + L-Glutamate (R01231, EC 6.3.5.2). Catalysed by GMP synthase (glutamine-hydrolysing): CBE74_02620, CBE74_06465.
3) GMP <=> GDP. ATP + GMP <=> ADP + GDP (R00332, EC 2.7.4.8). Catalysed by guanylate kinase: CBE74_06695.
4) GDP <=> GTP. ATP + GDP <=> ADP + GTP (R00330, EC 2.7.4.6). Catalysed by nucleoside-diphosphate kinase: CBE74_09080.

Adenine ribonucleotide biosynthesis, IMP => ADP,ATP (module M00049, complete in this genome):
1) IMP => N6-(1,2-Dicarboxyethyl)-AMP. GTP + IMP + L-Aspartate <=> GDP + Orthophosphate + N6-(1,2-Dicarboxyethyl)-AMP (R01135, EC 6.3.4.4). Catalysed by adenylosuccinate synthase: CBE74_10565.
2) N6-(1,2-Dicarboxyethyl)-AMP => AMP. N6-(1,2-Dicarboxyethyl)-AMP <=> Fumarate + AMP (R01083, EC 4.3.2.2). Catalysed by adenylosuccinate lyase: CBE74_09840.
3) AMP <=> ADP. ATP + AMP <=> 2 ADP (R00127, EC 2.7.4.3). Catalysed by adenylate kinase: CBE74_02410.
4) ADP <=> ATP. ATP + NDP <=> ADP + Nucleoside triphosphate (R00331, EC 2.7.4.6). Catalysed by nucleoside-diphosphate kinase: CBE74_09080.

Deoxyribonucleotide biosynthesis, ADP/GDP/CDP/UDP => dATP/dGTP/dCTP/dUTP (module M00053, complete in this genome):
1) ADP => dADP. dADP + Thioredoxin disulfide + H2O <=> Thioredoxin + ADP (R02017, EC 1.17.4.1). Catalysed by ribonucleoside-diphosphate reductase alpha chain: CBE74_09485; ribonucleoside-diphosphate reductase beta chain: CBE74_09475, CBE74_09795.
2) dADP <=> dATP. ATP + dADP <=> ADP + dATP (R01137, EC 2.7.4.6). Catalysed by nucleoside-diphosphate kinase: CBE74_09080.
3) New starting compound: GDP => dGDP. dGDP + Thioredoxin disulfide + H2O <=> GDP + Thioredoxin (R02019, EC 1.17.4.1). Catalysed by ribonucleoside-diphosphate reductase alpha chain: CBE74_09485; ribonucleoside-diphosphate reductase beta chain: CBE74_09475, CBE74_09795.
4) dGDP <=> dGTP. ATP + dGDP <=> ADP + dGTP (R01857, EC 2.7.4.6). Catalysed by nucleoside-diphosphate kinase: CBE74_09080.
5) New starting compound: CDP => dCDP. dCDP + Thioredoxin disulfide + H2O <=> Thioredoxin + CDP (R02024, EC 1.17.4.1). Catalysed by ribonucleoside-diphosphate reductase alpha chain: CBE74_09485; ribonucleoside-diphosphate reductase beta chain: CBE74_09475, CBE74_09795.
6) dCDP => dCTP. ATP + dCDP <=> ADP + dCTP (R02326, EC 2.7.4.6). Catalysed by nucleoside-diphosphate kinase: CBE74_09080.
7) New starting compound: UDP => dUDP. dUDP + Thioredoxin disulfide + H2O <=> Thioredoxin + UDP (R02018, EC 1.17.4.1). Catalysed by ribonucleoside-diphosphate reductase alpha chain: CBE74_09485; ribonucleoside-diphosphate reductase beta chain: CBE74_09475, CBE74_09795.
8) dUDP => dUTP. ATP + dUDP <=> ADP + dUTP (R02331, EC 2.7.4.6). Catalysed by nucleoside-diphosphate kinase: CBE74_09080.

Adenine ribonucleotide degradation, AMP => Urate (module M00958, partly present):
1) AMP => IMP. Reaction R00181. No gene is listed for this step.
2) IMP => Inosine. IMP + H2O <=> Inosine + Orthophosphate (R01126, EC 3.1.3.5). Catalysed by 5'-nucleotidase: CBE74_08640.
3) From the substrate of step 1: AMP => Adenosine. AMP + H2O <=> Adenosine + Orthophosphate (R00183, EC 3.1.3.5). Catalysed by 5'-nucleotidase: CBE74_08640.
4) Adenosine => Inosine. Adenosine + H2O <=> Inosine + Ammonia (R01560, EC 3.5.4.4). Catalysed by adenosine deaminase: CBE74_02820; purine-nucleoside/S-methyl-5'-thioadenosine phosphorylase / adenosine deaminase: CBE74_08185.
5) Inosine <=> Hypoxanthine. Inosine + Orthophosphate <=> Hypoxanthine + alpha-D-Ribose 1-phosphate (R01863, EC 2.4.2.1). Catalysed by purine-nucleoside phosphorylase: CBE74_01260; purine-nucleoside/S-methyl-5'-thioadenosine phosphorylase / adenosine deaminase: CBE74_08185.
6) Hypoxanthine => Xanthine. Reaction R01768 or R01769. No gene is listed for this step.
7) Xanthine => Urate. Reaction R02103 or R02107. No gene is listed for this step.

Guanine ribonucleotide degradation, GMP => Urate (module M00959, partly present):
1) GMP => Guanosine. GMP + H2O <=> Guanosine + Orthophosphate (R01227, EC 3.1.3.5). Catalysed by 5'-nucleotidase: CBE74_08640.
2) Guanosine <=> Guanine. Guanosine + Orthophosphate <=> Guanine + alpha-D-Ribose 1-phosphate (R02147, EC 2.4.2.1). Catalysed by purine-nucleoside phosphorylase: CBE74_01260; purine-nucleoside/S-methyl-5'-thioadenosine phosphorylase / adenosine deaminase: CBE74_08185.
3) Guanine => Xanthine. Reaction R01676. No gene is listed for this step.
4) Xanthine => Urate. Reaction R02103 or R02107. No gene is listed for this step.

Further reactions:
- D-Ribose 5-phosphate => 5-Phospho-alpha-D-ribose 1-diphosphate. ATP + D-Ribose 5-phosphate <=> AMP + 5-Phospho-alpha-D-ribose 1-diphosphate (R01049, EC 2.7.6.1). Catalysed by ribose-phosphate pyrophosphokinase: CBE74_04325.
- 1-(5'-Phosphoribosyl)-5-amino-4-imidazolecarboxamide <=> 5-Amino-4-imidazolecarboxyamide. 1-(5'-Phosphoribosyl)-5-amino-4-imidazolecarboxamide + Diphosphate <=> 5-Amino-4-imidazolecarboxyamide + 5-Phospho-alpha-D-ribose 1-diphosphate (R04378, EC 2.4.2.7). Catalysed by adenine phosphoribosyltransferase: CBE74_06890.
- AMP => Adenine. AMP + H2O <=> Adenine + D-Ribose 5-phosphate (R00182, EC 3.2.2.4). Catalysed by AMP nucleosidase: CBE74_00435.
- Hypoxanthine => IMP. IMP + Diphosphate <=> Hypoxanthine + 5-Phospho-alpha-D-ribose 1-diphosphate (R01132, EC 2.4.2.8). Catalysed by hypoxanthine phosphoribosyltransferase: CBE74_10285.
- Adenine <=> Deoxyadenosine. Deoxyadenosine + Orthophosphate <=> Adenine + 2-Deoxy-D-ribose 1-phosphate (R02557, EC 2.4.2.1). Catalysed by purine-nucleoside phosphorylase: CBE74_01260.
- dAMP <=> dADP. ATP + dAMP <=> ADP + dADP (R01547, EC 2.7.4.3). Catalysed by adenylate kinase: CBE74_02410.
- dAMP <=> Deoxyadenosine. dAMP + H2O <=> Deoxyadenosine + Orthophosphate (R02088, EC 3.1.3.5). Catalysed by 5'-nucleotidase: CBE74_08640.
- Deoxyadenosine => Deoxyinosine. Deoxyadenosine + H2O <=> Deoxyinosine + Ammonia (R02556, EC 3.5.4.4). Catalysed by adenosine deaminase: CBE74_02820.
- Deoxyinosine <=> Hypoxanthine. Deoxyinosine + Orthophosphate <=> Hypoxanthine + 2-Deoxy-D-ribose 1-phosphate (R02748, EC 2.4.2.1). Catalysed by purine-nucleoside phosphorylase: CBE74_01260.
- AMP <=> Adenine. AMP + Diphosphate <=> Adenine + 5-Phospho-alpha-D-ribose 1-diphosphate (R00190, EC 2.4.2.7). Catalysed by adenine phosphoribosyltransferase: CBE74_06890.
- Inosine => Hypoxanthine. Inosine + H2O <=> Hypoxanthine + D-Ribose (R01770, EC 3.2.2.2). Catalysed by inosine/uridine nucleosidase: CBE74_10195.
- Adenosine <=> Adenine. Adenosine + Orthophosphate <=> Adenine + alpha-D-Ribose 1-phosphate (R01561, EC 2.4.2.1). Catalysed by purine-nucleoside phosphorylase: CBE74_01260; purine-nucleoside/S-methyl-5'-thioadenosine phosphorylase / adenosine deaminase: CBE74_08185.
- Xanthine => Xanthosine 5'-phosphate. Xanthosine 5'-phosphate + Diphosphate <=> Xanthine + 5-Phospho-alpha-D-ribose 1-diphosphate (R02142, EC 2.4.2.8). Catalysed by hypoxanthine phosphoribosyltransferase: CBE74_10285.
- Xanthosine 5'-phosphate => Xanthosine. Xanthosine 5'-phosphate + H2O <=> Xanthosine + Orthophosphate (R02719, EC 3.1.3.5). Catalysed by 5'-nucleotidase: CBE74_08640.
- Xanthosine <=> Xanthine. Xanthosine + Orthophosphate <=> Xanthine + alpha-D-Ribose 1-phosphate (R02297, EC 2.4.2.1). Catalysed by purine-nucleoside phosphorylase: CBE74_01260.
- Urea => HCO3- + Ammonia. Urea + 2 H2O <=> HCO3- + 2 Ammonia (R13420, EC 3.5.1.5). Catalysed by urease subunit alpha: CBE74_10955; urease subunit beta: CBE74_10960; urease subunit gamma: CBE74_10965.
- ADP => P1,P4-Bis(5'-adenosyl)tetraphosphate. ADP + ATP <=> Orthophosphate + P1,P4-Bis(5'-adenosyl)tetraphosphate (R00126, EC 2.7.7.53). Catalysed by ATP adenylyltransferase: CBE74_06975.
- ATP => 3',5'-Cyclic AMP. ATP <=> 3',5'-Cyclic AMP + Diphosphate (R00089, EC 4.6.1.1). Catalysed by adenylate cyclase: CBE74_01545.
- ATP => dATP. ATP + Formate <=> dATP + CO2 + H2O (R11634, EC 1.1.98.6). Catalysed by ribonucleoside-triphosphate reductase (formate): CBE74_02145.
- GMP => IMP. IMP + Ammonia + NADP+ <=> GMP + NADPH + H+ (R01134, EC 1.7.1.7). Catalysed by GMP reductase: CBE74_08490.
- Guanine => GMP. GMP + Diphosphate <=> Guanine + 5-Phospho-alpha-D-ribose 1-diphosphate (R01229, EC 2.4.2.8). Catalysed by hypoxanthine phosphoribosyltransferase: CBE74_10285.
- dGTP => dGMP. dGTP + H2O <=> dGMP + Diphosphate (R01855, EC 3.6.1.-). Catalysed by XTP/dITP diphosphohydrolase: CBE74_09405.
- dGMP <=> Deoxyguanosine. dGMP + H2O <=> Deoxyguanosine + Orthophosphate (R01968, EC 3.1.3.5). Catalysed by 5'-nucleotidase: CBE74_08640.
- dGMP <=> dGDP. ATP + dGMP <=> ADP + dGDP (R02090, EC 2.7.4.8). Catalysed by guanylate kinase: CBE74_06695.
- N6-Succino-2-amino-2'-deoxyadenylate => dZMP. N6-Succino-2-amino-2'-deoxyadenylate <=> dZMP + Fumarate (R12851, EC 4.3.2.2). Catalysed by adenylosuccinate lyase: CBE74_09840.
- dZMP => dZDP. dZMP + ATP <=> dZDP + ADP (R12852, EC 2.7.4.8). Catalysed by guanylate kinase: CBE74_06695.
- dZDP => dZTP. dZDP + ATP <=> dZTP + ADP (R12853, EC 2.7.4.6). Catalysed by nucleoside-diphosphate kinase: CBE74_09080.
- Deoxyguanosine <=> Guanine. Deoxyguanosine + Orthophosphate <=> Guanine + 2-Deoxy-D-ribose 1-phosphate (R01969, EC 2.4.2.1). Catalysed by purine-nucleoside phosphorylase: CBE74_01260.
- dGTP => Deoxyguanosine. dGTP + H2O <=> Deoxyguanosine + Triphosphate (R01856, EC 3.1.5.1). Catalysed by dGTPase: CBE74_08700.
- GTP => Guanosine 3'-diphosphate 5'-triphosphate. ATP + GTP <=> AMP + Guanosine 3'-diphosphate 5'-triphosphate (R00429, EC 2.7.6.5). Catalysed by GTP diphosphokinase / guanosine-3',5'-bis(diphosphate) 3'-diphosphatase: CBE74_06885.
- Guanosine 3'-diphosphate 5'-triphosphate <=> Guanosine 3',5'-bis(diphosphate). Guanosine 3'-diphosphate 5'-triphosphate + H2O <=> Guanosine 3',5'-bis(diphosphate) + Orthophosphate (R03409, EC 3.6.1.11, 3.6.1.40). Catalysed by exopolyphosphatase / guanosine-5'-triphosphate,3'-diphosphate pyrophosphatase: CBE74_01765, CBE74_04390.
- Guanosine 3',5'-bis(diphosphate) <=> GDP. Guanosine 3',5'-bis(diphosphate) + H2O <=> GDP + Diphosphate (R00336, EC 3.1.7.2). Catalysed by GTP diphosphokinase / guanosine-3',5'-bis(diphosphate) 3'-diphosphatase: CBE74_06885.
- GTP => 3',5'-Cyclic GMP. GTP <=> 3',5'-Cyclic GMP + Diphosphate (R00434, EC 4.6.1.1). Catalysed by adenylate cyclase: CBE74_01545.
- GTP => dGTP. GTP + Formate <=> dGTP + CO2 + H2O (R11633, EC 1.1.98.6). Catalysed by ribonucleoside-triphosphate reductase (formate): CBE74_02145.
- IDP <=> ITP. ATP + IDP <=> ADP + ITP (R00722, EC 2.7.4.6). Catalysed by nucleoside-diphosphate kinase: CBE74_09080.
- ITP => IMP. ITP + H2O <=> IMP + Diphosphate (R00720, EC 3.6.1.66). Catalysed by XTP/dITP diphosphohydrolase: CBE74_09405.
- alpha-D-Ribose 1-phosphate <=> D-Ribose 5-phosphate (R01057, EC 5.4.2.2). Catalysed by phosphoglucomutase: CBE74_09570.
- XTP => Xanthosine 5'-phosphate. XTP + H2O <=> Xanthosine 5'-phosphate + Diphosphate (R02720, EC 3.6.1.66). Catalysed by XTP/dITP diphosphohydrolase: CBE74_09405.
- dIDP <=> dITP. ATP + dIDP <=> ADP + dITP (R03530, EC 2.7.4.6). Catalysed by nucleoside-diphosphate kinase: CBE74_09080.
- dITP => 2'-Deoxyinosine 5'-phosphate. dITP + H2O <=> 2'-Deoxyinosine 5'-phosphate + Diphosphate (R03531, EC 3.6.1.66). Catalysed by XTP/dITP diphosphohydrolase: CBE74_09405.
- Adenylyl sulfate => P1,P4-Bis(5'-adenosyl)tetraphosphate. Adenylyl sulfate + ATP <=> Sulfate + P1,P4-Bis(5'-adenosyl)tetraphosphate (R01618, EC 2.7.7.53). Catalysed by ATP adenylyltransferase: CBE74_06975.

Modules complete in this genome:
- De novo purine biosynthesis, PRPP + glutamine => IMP (M00048)
- Adenine ribonucleotide biosynthesis, IMP => ADP,ATP (M00049)
- Guanine ribonucleotide biosynthesis, IMP => GDP,GTP (M00050)
- Deoxyribonucleotide biosynthesis, ADP/GDP/CDP/UDP => dATP/dGTP/dCTP/dUTP (M00053)
- PRPP biosynthesis, ribose-5P => PRPP (M00005)
